Organism: Exilibacterium tricleocarpae. Proteins placed by automatic annotation (unreviewed entries).

Member: 6-carboxytetrahydropterin synthase (EC 4.1.2.50). Genes: FKG94_27565 (A0A545SMD4)
  7,8-dihydroneopterin 3'-triphosphate + H2O = 6-carboxy-5,6,7,8-tetrahydropterin + triphosphate + acetaldehyde + 2 H(+) [RHEA:27966]
Member: 7-carboxy-7-deazaguanine synthase (EC 4.3.99.3). Genes: queE (FKG94_00735, A0A545U9G9)
  6-carboxy-5,6,7,8-tetrahydropterin + H(+) = 7-carboxy-7-carbaguanine + NH4(+) [RHEA:27974]
Member: 7-cyano-7-deazaguanine synthase (EC 6.3.4.20). Genes: queC (FKG94_00740, A0A545U9H1)
  7-carboxy-7-carbaguanine + NH4(+) + 2 ATP = 7-cyano-7-carbaguanine + 2 AMP + 2 diphosphate + 2 H(+) [RHEA:27982]

Pathway: 7-cyano-7-deazaguanine biosynthesis (purine metabolism) in Exilibacterium tricleocarpae.
